Lipoprotein biosynthesis (diacylglyceryl transfer) in Clostridium magnum DSM 2767

Class: Protein modification. Proteins placed by automatic annotation (unreviewed entries).

Member: phosphatidylglycerol--prolipoprotein diacylglyceryl transferase (EC 2.5.1.145). Genes: lgt_1 (CLMAG_09610, A0A161X362), lgt_2 (CLMAG_24540, A0A162TH92)
  L-cysteinyl-[prolipoprotein] + a 1,2-diacyl-sn-glycero-3-phospho-(1'-sn-glycerol) = an S-1,2-diacyl-sn-glyceryl-L-cysteinyl-[prolipoprotein] + sn-glycerol 1-phosphate + H(+) [RHEA:56712]
